A KEGG organism pathway
Organism: Spodoptera litura (tobacco cutworm) (Eukaryotes > Animals > Insects > Lepidoptera)
Genes are placed on KEGG's reference pathway by orthology. The organism may not use every step.

Interactions and regulation (reference wiring, genes placed by orthology):
* Key: -> activation, -| inhibition, => induced expression, =| repressed expression, --- binding, -+- dissociation, ..> indirect effect, -/- lost interaction, ... state change.
* ds -> the complex of kibra + Mer (indirect effect)
* ft -> the complex of kibra + Mer (indirect effect)
* dco -> the complex of kibra + Mer (indirect effect)
* kibra -> the complex of sav + hpo (indirect effect)
* hpo -> wts; mats (phosphorylation)
* wts -| yki (phosphorylation)
* jub -| sav; wts
* yki --- scalloped
* ds -> the complex of kibra + Mer + ex (indirect effect)
* ft -> the complex of kibra + Mer + ex (indirect effect)
* dco -> the complex of kibra + Mer + ex (indirect effect)
* kibra -> the complex of sav + hpo (indirect effect)
* wts -| yki

Genes:
* ds (111348143): protein dachsous [K16507]
* ft (111348058): cadherin-related tumor suppressor [K16669]
* dco (111362630): casein kinase I [K08960; EC 2.7.11.1]
* Mer (111360168): merlin-like [K16684]
* kibra (111354552): protein kibra isoform X1 [K16685]
* hpo (111352839): serine/threonine-protein kinase 3 isoform X1 [K04412]
* sav (111350486): protein salvador homolog 1 isoform X1 [K16686]
* wts (111355979): serine/threonine-protein kinase Warts [K08791; EC 2.7.11.1]
* mats (111356055): MOB kinase activator-like 1 [K06685]
* jub (111362264): LIM domain-containing protein jub [K16682]
* yki (111352930): uncharacterized protein LOC111352930 [K16687]
* scalloped (111358199): transcriptional enhancer factor TEF-1 isoform X1 [K09448]
* ex (111363117): protein expanded [K16683]

Name of this pathway: Hippo signaling pathway - multiple species - Spodoptera litura (tobacco cutworm)
KEGG pathway sliu04392
Class: Environmental Information Processing > Signal transduction

Hippo signaling pathways control diverse aspects of cell proliferation, survival, and morphogenesis in eukaryotes. The core organization of these networks is conserved over a billion years of evolution, with related forms described in animals and fungi. In Drosophila and mammals, Hippo/MST co-operate with Mats/Mob1 and Salvador/WW45 to activate Warts/LATS, which negatively regulates Yorkie/YAP. Yorkie/YAP interact with Scalloped/TEAD to promote gene transcriptions and control organ size through the balance between cell proliferation and apoptosis. In C. elegans, WTS-1 YAP-1 EGL-44 axis is conserved and regulates thermotolerance and healthy lifespan. In S. cerevisiae, the LATS-related Dbf2 or Dbf20 kinase in complex with Mob1 controls mitotic exit and cytokinesis, and the Hippo/MST family of kinases, STE-20, modulates Tec1, the putative yeast TEAD ortholog.
